Glycine biosynthesis in Mycobacterium longobardum

Class: Amino-acid biosynthesis. Proteins placed by automatic annotation (unreviewed entries).

Sub-pathway: glycine from L-serine
Step 1 of 1: glycine hydroxymethyltransferase (EC 2.1.2.1). Genes: glyA (AWC16_00030, A0A1X1YMD0)
  (6R)-5,10-methylene-5,6,7,8-tetrahydrofolate + glycine + H2O = (6S)-5,6,7,8-tetrahydrofolate + L-serine [RHEA:15481]
